Protein homeostasis > proteolysis > serine-type peptidase activities > chloroplast Clp-type protease complex
Hordeum vulgare, MapMan bin assignment (PLAZA 5.0)

Identifier: 19.4.2.9
Parent bin: Protein homeostasis > proteolysis > serine-type peptidase activities
Child terms with annotated genes: Protein homeostasis > proteolysis > serine-type peptidase activities > chloroplast Clp-type protease complex > proteolytic core component ClpP1/3-6 (4); Protein homeostasis > proteolysis > serine-type peptidase activities > chloroplast Clp-type protease complex > non-proteolytic core component ClpR (3); Protein homeostasis > proteolysis > serine-type peptidase activities > chloroplast Clp-type protease complex > plant-specific stabilizing component ClpT (1); Protein homeostasis > proteolysis > serine-type peptidase activities > chloroplast Clp-type protease complex > chaperone component ClpC (3); Protein homeostasis > proteolysis > serine-type peptidase activities > chloroplast Clp-type protease complex > chaperone component ClpD (2); Protein homeostasis > proteolysis > serine-type peptidase activities > chloroplast Clp-type protease complex > adaptor component ClpS (1); Protein homeostasis > proteolysis > serine-type peptidase activities > chloroplast Clp-type protease complex > adaptor component ClpF (1)

Protein homeostasis > proteolysis > serine-type peptidase activities > chloroplast Clp-type protease complex > proteolytic core component ClpP1/3-6 (4):
Horvu_MOREX_1H01G325800, Horvu_MOREX_3H01G273500, Horvu_MOREX_4H01G289700, Horvu_MOREX_4H01G228500

Protein homeostasis > proteolysis > serine-type peptidase activities > chloroplast Clp-type protease complex > non-proteolytic core component ClpR (3):
- Horvu_MOREX_1H01G613200
- Horvu_MOREX_3H01G250600
- Horvu_MOREX_4H01G255300

Protein homeostasis > proteolysis > serine-type peptidase activities > chloroplast Clp-type protease complex > plant-specific stabilizing component ClpT (1):
Horvu_MOREX_4H01G353000

Protein homeostasis > proteolysis > serine-type peptidase activities > chloroplast Clp-type protease complex > chaperone component ClpC (3):
Horvu_MOREX_2H01G424500 Horvu_MOREX_4H01G091300 Horvu_MOREX_5H01G185000

Protein homeostasis > proteolysis > serine-type peptidase activities > chloroplast Clp-type protease complex > chaperone component ClpD (2):
- Horvu_MOREX_5H01G484000
- Horvu_MOREX_2H01G430900

Protein homeostasis > proteolysis > serine-type peptidase activities > chloroplast Clp-type protease complex > adaptor component ClpS (1):
Horvu_MOREX_Un01G001600

Protein homeostasis > proteolysis > serine-type peptidase activities > chloroplast Clp-type protease complex > adaptor component ClpF (1):
- Horvu_MOREX_3H01G446400
